# Protein biosynthesis > organelle machinery > translation initiation > initiation factor (IF-3)

Organism: Eragrostis curvula
Source: MapMan bin assignment (PLAZA 5.0)

Genes assigned to this bin (3):
- EJB05_14694
- EJB05_14747
- EJB05_19418

Identifier: 17.7.3.4
Parent bin: Protein biosynthesis > organelle machinery > translation initiation
